A KEGG organism pathway
Organism: Staphylococcus equorum (Prokaryotes > Bacteria > Bacilli > Staphylococcus)
Projected from a reference pathway through KEGG orthologs, so not all of it need apply to this organism.
Only part of this genome's gene assignments is listed here.

Reaction sequence 1:
(1) D-Galactose <=> alpha-D-Galactose (R10619, EC 5.1.3.3). Catalysed by aldose 1-epimerase: SE1039_20090.
(2) alpha-D-Galactose => alpha-D-Galactose 1-phosphate. ATP + alpha-D-Galactose <=> ADP + alpha-D-Galactose 1-phosphate (R01092, EC 2.7.1.6). Catalysed by galactokinase: SE1039_19450.
(3) alpha-D-Galactose 1-phosphate + UDP-glucose <=> UDP-alpha-D-galactose + D-Glucose 1-phosphate. UDP-glucose + alpha-D-Galactose 1-phosphate <=> D-Glucose 1-phosphate + UDP-alpha-D-galactose (R00955, EC 2.7.7.12). Catalysed by UDPglucose--hexose-1-phosphate uridylyltransferase: SE1039_19430.
(4) UDP-alpha-D-galactose <=> UDP-glucose. UDP-glucose <=> UDP-alpha-D-galactose (R00291, EC 5.1.3.2). Catalysed by UDP-glucose 4-epimerase: SE1039_19440.

Further reactions:
D-Tagatose 6-phosphate <=> D-Tagatose 1,6-bisphosphate. D-Tagatose 6-phosphate + ATP <=> D-Tagatose 1,6-bisphosphate + ADP (R03236, EC 2.7.1.11). Catalysed by 6-phosphofructokinase 1: SE1039_15180.
D-Tagatose 6-phosphate <=> D-Tagatose 1,6-bisphosphate. CTP + D-Tagatose 6-phosphate <=> CDP + D-Tagatose 1,6-bisphosphate (R03237, EC 2.7.1.11). Catalysed by 6-phosphofructokinase 1: SE1039_15180.
D-Tagatose 6-phosphate <=> D-Tagatose 1,6-bisphosphate. UTP + D-Tagatose 6-phosphate <=> UDP + D-Tagatose 1,6-bisphosphate (R03238, EC 2.7.1.11). Catalysed by 6-phosphofructokinase 1: SE1039_15180.
D-Tagatose 6-phosphate <=> D-Tagatose 1,6-bisphosphate. ITP + D-Tagatose 6-phosphate <=> IDP + D-Tagatose 1,6-bisphosphate (R03239, EC 2.7.1.11). Catalysed by 6-phosphofructokinase 1: SE1039_15180.
Galactitol => Galactitol 1-phosphate. Galactitol + Protein N(pi)-phospho-L-histidine <=> Galactitol 1-phosphate + Protein histidine (R05570, EC 2.7.1.200). Catalysed by galactitol PTS system EIIA component: SE1039_24820; galactitol PTS system EIIB component: SE1039_24830; galactitol PTS system EIIC component: SE1039_24840.
D-Galactose <=> D-Tagatose (R13545, EC 5.3.1.4). Catalysed by L-arabinose isomerase: SE1039_24620.
Lactose => alpha-D-Glucose + D-Galactose. Lactose + H2O <=> alpha-D-Glucose + D-Galactose (R01678, EC 3.2.1.23). Catalysed by beta-galactosidase: SE1039_25230.
alpha-D-Glucose <=> alpha-D-Glucose 6-phosphate. ATP + alpha-D-Glucose <=> ADP + alpha-D-Glucose 6-phosphate (R01786, EC 2.7.1.2). Catalysed by glucokinase: SE1039_13800.
Galactan => D-Galactose. Galactan + H2O <=> D-Galactose + Galactan (R01105, EC 3.2.1.23). Catalysed by beta-galactosidase: SE1039_25230.
Sucrose => D-Glucose + D-Fructose. Sucrose + H2O <=> D-Fructose + D-Glucose (R00801, EC 3.2.1.20, 3.2.1.26). Catalysed by alpha-glucosidase: SE1039_13400; beta-fructofuranosidase: SE1039_17370.
Raffinose => Melibiose. Raffinose + H2O <=> Melibiose + D-Fructose (R02410, EC 3.2.1.26). Catalysed by beta-fructofuranosidase: SE1039_17370.
Stachyose => D-Gal alpha 1->6D-Gal alpha 1->6D-Glucose. Stachyose + H2O <=> D-Gal alpha 1->6D-Gal alpha 1->6D-Glucose + D-Fructose (R03635, EC 3.2.1.26). Catalysed by beta-fructofuranosidase: SE1039_17370.
D-Glucose 1-phosphate <=> UDP-glucose. UTP + D-Glucose 1-phosphate <=> Diphosphate + UDP-glucose (R00289, EC 2.7.7.9). Catalysed by UTP--glucose-1-phosphate uridylyltransferase: SE1039_05230, SE1039_26280, SE1039_26360.
D-Glucose 1-phosphate <=> alpha-D-Glucose 6-phosphate (R00959, EC 5.4.2.2). Catalysed by phosphoglucomutase: SE1039_08130, SE1039_26290.

Name of this pathway: Galactose metabolism - Staphylococcus equorum
KEGG pathway seqo00052
Class: Metabolism > Carbohydrate metabolism

Modules complete in this genome:
Galactose degradation, Leloir pathway, galactose => alpha-D-glucose-1P (M00632)
UDP-Gal biosynthesis, Gal => UDP-Gal (M00554)
